# Glycerolipid metabolism - Saliniradius amylolyticus
KEGG pathway salh00561
Organism: Saliniradius amylolyticus (Prokaryotes > Bacteria > other Gammaproteobacteria > Saliniradius)
Derived from the reference map by orthology, which does not show that the pathway is active here.
Class: Metabolism > Lipid metabolism

## Reactions
* sn-Glycerol 3-phosphate => 1-Acyl-sn-glycerol 3-phosphate. sn-Glycerol 3-phosphate + Acyl-CoA <=> 1-Acyl-sn-glycerol 3-phosphate + CoA (R00851, EC 2.3.1.15). Catalysed by glycerol-3-phosphate O-acyltransferase: plsB (HMF8227_00071).
* 1-Acyl-sn-glycerol 3-phosphate => Phosphatidate. Phosphatidate + CoA <=> 1-Acyl-sn-glycerol 3-phosphate + Acyl-CoA (R02241, EC 2.3.1.51). Catalysed by 1-acyl-sn-glycerol-3-phosphate acyltransferase: plsC (HMF8227_02706).
* Acyl phosphate + sn-Glycerol 3-phosphate => 1-Acyl-sn-glycerol 3-phosphate. Acyl phosphate + sn-Glycerol 3-phosphate <=> 1-Acyl-sn-glycerol 3-phosphate + Orthophosphate (R12241, EC 2.3.1.275). Catalysed by acyl phosphate:glycerol-3-phosphate acyltransferase: plsY (HMF8227_00600).
* D-Glyceraldehyde <=> D-Glycerate. D-Glyceraldehyde + NAD+ + H2O <=> D-Glycerate + NADH + H+ (R01752, EC 1.2.1.3). Catalysed by aldehyde dehydrogenase (NAD+): HMF8227_00223, HMF8227_02833.
* D-Glycerate => 3-Phospho-D-glycerate. ATP + D-Glycerate <=> ADP + 3-Phospho-D-glycerate (R01514, EC 2.7.1.31). Catalysed by D-glycerate 3-kinase: glyK (HMF8227_02715).
* Acyl-[acyl-carrier protein] => Acyl phosphate. Acyl-[acyl-carrier protein] + Orthophosphate <=> Acyl phosphate + Acyl-carrier protein (R12240, EC 2.3.1.274). Catalysed by phosphate acyltransferase: plsX (HMF8227_01553).
